Chondroitin sulfate biosynthesis in Melanocharis versteri

Class: Glycan metabolism. Proteins placed by automatic annotation (unreviewed entries).

Member: protein xylosyltransferase (EC 2.4.2.26). Genes: Xylt1 (MELVER_R06456, A0A7K7ZCW1), Xylt2 (MELVER_R13644, A0A7K7ZRR4)
  L-seryl-[protein] + UDP-alpha-D-xylose = 3-O-(beta-D-xylosyl)-L-seryl-[protein] + UDP + H(+) [RHEA:50192]
